3-phenylpropanoate degradation in Mycolicibacterium chitae

Class: Aromatic compound metabolism. Proteins placed by automatic annotation (unreviewed entries).

Member: 3-carboxyethylcatechol 2,3-dioxygenase (EC 1.13.11.16). Genes: mhpB_3 (NCTC10485_01428, A0A3S4TKV2)
  (2E)-3-(2,3-dihydroxyphenyl)prop-2-enoate + O2 = (2Z,4E,7E)-2-hydroxy-6-oxonona-2,4,7-trienedioate + H(+) [RHEA:25054]
  3-(2,3-dihydroxyphenyl)propanoate + O2 = (2Z,4E)-2-hydroxy-6-oxonona-2,4-dienedioate + H(+) [RHEA:23840]
Member: 3-(3-hydroxy-phenyl)propanoic acid hydroxylase (EC 1.14.13.127). Genes: mhpA_1 (NCTC10485_01427, A0A448I3N6)
  (2E)-3-(3-hydroxyphenyl)prop-2-enoate + NADH + O2 + H(+) = (2E)-3-(2,3-dihydroxyphenyl)prop-2-enoate + NAD(+) + H2O [RHEA:27846]
  3-(3-hydroxyphenyl)propanoate + NADH + O2 + H(+) = 3-(2,3-dihydroxyphenyl)propanoate + NAD(+) + H2O [RHEA:24785]
